# Fretibacterium fastidiosum SGP1

Carbohydrate-active enzymes of this genome, by CAZy family (locus or protein name [GenBank protein]).
Taxonomy ID: 651822
Lineage: cellular organisms; Bacteria; Thermotogati; Synergistota; Synergistia; Synergistales; Aminobacteriaceae; Fretibacterium
Glycoside Hydrolases (GH) in 9 proteins; GlycosylTransferases (GT) in 24 proteins; Carbohydrate Esterases (CE) in 3 proteins; Carbohydrate-Binding Modules (CBM) in 2 proteins

GH23
  FF3_01711 (MltC) [CAM1380779.1]
  FF3_00296 [CAM1378016.1]
  FF3_02397 (MltF) [CAM1381644.1]
GH57
  FF3_01018 [CAM1379437.1]
GH77
  FF3_01372 (MalQ) [CAM1380137.1]
GH166
  FF3_00854 [CAM1379122.1]
GH186
  FF3_00687 (MdoG) [CAM1378790.1]
GHnc
  FF3_00432 [CAM1378284.1]
GT2
  FF3_02410 [CAM1381656.1]
  FF3_00689 (MdoH) [CAM1378794.1]
  FF3_01945 [CAM1381204.1]
  FF3_01501 (ArnC) [CAM1380379.1]
  FF3_01001 (YfdH) [CAM1379411.1]
GT4
  FF3_01811 (Pglj_1) [CAM1380977.1]
  FF3_02141 (EpsD) [CAM1381394.1]
  FF3_02307 (MshA) [CAM1381556.1]
  FF3_01946 (Pglj_2) [CAM1381205.1]
GT5
  FF3_00302 (GlgA) [CAM1378026.1]
GT8
  FF3_02306 [CAM1381555.1]
GT9
  FF3_01810 [CAM1380975.1]
GT19
  FF3_00798 (LpxB) [CAM1379010.1]
GT26
  FF3_01911 [CAM1381170.1]
GT28
  FF3_02045 (MurG) (fragment) [CAM1381298.1]
GT30
  FF3_02245 [CAM1381494.1]
GT35
  FF3_00303 (GlgP) (fragment) [CAM1378028.1]
GT51
  FF3_02056 (PbpC) [CAM1381309.1]
  FF3_01851 (MtgA) [CAM1381057.1]
GT83
  FF3_01500 (Arnt_2) [CAM1380377.1]
GT119
  FF3_02046 (FtsW) [CAM1381299.1]
  FF3_02078 (MrdB) (fragment) [CAM1381331.1]
GTnc
  FF3_01951 (fragment) [CAM1381210.1]
  FF3_01944 [CAM1381203.1]
CE4
  FF3_01914 [CAM1381173.1]
CE9
  FF3_01972 (NagA) [CAM1381231.1]
CE11
  FF3_01440 (LpxC) (fragment) [CAM1380259.1]
CBM48+GH13
  FF3_01017 (GlgB) [CAM1379435.1]
CBM50+CBM50+CBM50
  FF3_01599 [CAM1380567.1]